XMP biosynthesis via de novo pathway in Gandjariella thermophila

Class: Purine metabolism. Proteins placed by automatic annotation (unreviewed entries).

Sub-pathway: XMP from IMP
Step 1 of 1: IMP dehydrogenase (EC 1.1.1.205). Genes: guaB_2 (GTS_09120, A0A4D4J3S7)
  IMP + NAD(+) + H2O = XMP + NADH + H(+) [RHEA:11708]
